Tricarboxylic acid cycle in Paludibacterium denitrificans

Class: Carbohydrate metabolism. Proteins placed by automatic annotation (unreviewed entries).

Sub-pathway: succinate from succinyl-CoA (ligase route)
Step 1 of 1: succinate--CoA ligase (ADP-forming) (EC 6.2.1.5); succinate--CoA ligase (GDP-forming) (EC 6.2.1.4). Genes: sucD (GKE73_03955, A0A844G8T1)
  succinate + ATP + CoA = succinyl-CoA + ADP + phosphate [RHEA:17661]
  GTP + succinate + CoA = succinyl-CoA + GDP + phosphate [RHEA:22120]

Not placed at a step:
Other members. Genes: sdhD (GKE73_04000, A0A844G8N0)
